Organism: Phocaeicola vulgatus ATCC 8482. Proteins placed by automatic annotation (unreviewed entries).

Sub-pathway: biotin from 7,8-diaminononanoate
Step 1 of 2: dethiobiotin synthase (EC 6.3.3.3). Genes: bioD (BVU_2783, A6L417)
  (7R,8S)-7,8-diammoniononanoate + CO2 + ATP = (4R,5S)-dethiobiotin + ADP + phosphate + 3 H(+) [RHEA:15805]
  (7R,8S)-8-amino-7-(carboxyamino)nonanoate + ATP = (4R,5S)-dethiobiotin + ADP + phosphate + H(+) [RHEA:63684]

Not placed at a step:
Member: malonyl-[acyl-carrier protein] O-methyltransferase (EC 2.1.1.197). Genes: bioC (BVU_2782, A6L416)
  malonyl-[ACP] + S-adenosyl-L-methionine = malonyl-[ACP] methyl ester + S-adenosyl-L-homocysteine [RHEA:17105]

Pathway: biotin biosynthesis (cofactor biosynthesis) in Phocaeicola vulgatus ATCC 8482.
